Acetyl-CoA biosynthesis in Paenibacillus borealis

Class: Metabolic intermediate biosynthesis. Proteins placed by automatic annotation (unreviewed entries).

Sub-pathway: acetyl-CoA from acetate
Step 1 of 2: acetate kinase (EC 2.7.2.1). Genes: ackA (PBOR_23075, A0A089MSS3)
  acetate + ATP = acetyl phosphate + ADP [RHEA:11352]
